L-methionine degradation I (to L-homocysteine)

Organism: Mimulus guttatus
Source: MguttatusCyc enzyme list, placed on PMN pathways by enzyme name (computationally predicted pathway/genome database)

Identifier: METHIONINE-DEG1-PWY
Pathway class: L-methionine Degradation
Evidence in the reference record: computational

Summary (from the reference record of this pathway):
In the degradation pathway shown here, L-methionine is first metabolized toS-adenosyl-L-methionine (SAM), a compound that mediates most biological methylations. In the second reaction, the S-methyl group is transferred to other acceptors in a transmethylation step. The product, S-adenosyl-L-homocysteine, is then hydrolyzed to L-homocysteine and adenosine. L-homocysteine is a branch point. In rats and humans approximately half of the homocysteine formed is remethylated back to methionine via two salvage pathways, one involving methionine synthase (EC 2.1.1.13), and the other involving betaine-homocysteine S-methyltransferase (EC 2.1.1.5) (see methionine salvage II (mammalia)). The remainder of the homocysteine is degraded further. The first step is the condensation with serine to form L-cystathionine. cystathionine γ-lyase catalyzes cleavage of the C-γ-S bond of L-cystathionine, yielding L-cysteine, 2-oxobutanoate and ammonia in a transsulfuration reaction (see cysteine biosynthesis/homocysteine degradation) [PMID 3309559, 15539209].

Steps:
1. ATP + L-methionine + H2O => S-adenosyl-L-methionine + phosphate + diphosphate (EC 2.5.1.6; S-ADENMETSYN-RXN)
   enzyme: methionine adenosyltransferase, encoded by Migut.L01709, Migut.B00863, Migut.J00647, Migut.N02568
2. S-adenosyl-L-methionine + a demethylated methyl acceptor => S-adenosyl-L-homocysteine + a methylated methyl acceptor + H+ (EC 2.1.1; RXN-7605)
   no enzyme is linked to this step in the database
3. S-adenosyl-L-homocysteine + H2O => L-homocysteine + adenosine (EC 3.3.1.1; ADENOSYLHOMOCYSTEINASE-RXN)
   enzyme: adenosylhomocysteinase, encoded by Migut.G00774, Migut.G00773, Migut.N00421

Genes (7): Migut.L01709, Migut.B00863, Migut.J00647, Migut.N02568, Migut.G00774, Migut.G00773, Migut.N00421
